Bacillus sp. R45
================

Carbohydrate-active enzymes of this genome, by CAZy family (locus or protein name [GenBank protein]).
Taxonomy ID: 2912260
Lineage: cellular organisms; Bacteria; Bacillati; Bacillota; Bacilli; Caryophanales; Bacillaceae; Bacillus; unclassified Bacillus (in: firmicutes)
Glycoside Hydrolases (GH) in 38 proteins; GlycosylTransferases (GT) in 42 proteins; Polysaccharide Lyases (PL) in 3 proteins; Carbohydrate Esterases (CE) in 9 proteins; Auxiliary Activitys (AA) in 1 proteins; Carbohydrate-Binding Modules (CBM) in 17 proteins

GH1 (3): L3V45_09865 (BglA) [UJX16601.1]; L3V45_05960 (LacG) [UJX19417.1]; L3V45_18390 [UJX18183.1]
GH3 (1): L3V45_01065 [UJX18547.1]
GH4 (3): L3V45_14145 (MelA) [UJX17407.1]; L3V45_04055 (GlvA) [UJX19076.1]; L3V45_18320 (LicH) [UJX18170.1]
GH5+CBM3 (1): L3V45_08975 [UJX20000.1]
GH11 (1): L3V45_17430 (XynA) [UJX18000.1]
GH13 (3): L3V45_03875 (TreC) [UJX19043.1]; L3V45_01510 [UJX18629.1]; L3V45_14685 [UJX20159.1]
GH13+CBM26 (1): L3V45_01600 [UJX18647.1]
GH16 (1): L3V45_18570 [UJX18216.1]
GH23 (2): L3V45_09615 [UJX16554.1]; L3V45_05700 [UJX19369.1]
GH26 (1): L3V45_18405 [UJX18186.1]
GH30 (2): L3V45_08995 [UJX20004.1]; L3V45_09860 [UJX16600.1]
GH32 (3): L3V45_16430 [UJX17810.1]; L3V45_19250 [UJX18341.1]; L3V45_18095 [UJX18130.1]
GH43 (2): L3V45_13505 [UJX17284.1]; L3V45_18675 [UJX18234.1]
GH43+CBM6 (1): L3V45_09000 [UJX20005.1]
GH46 (1): L3V45_15390 (CsN) [UJX17616.1]
GH51 (2): L3V45_13460 [UJX17276.1]; L3V45_13355 [UJX17257.1]
GH53 (1): L3V45_05930 [UJX19411.1]
GH68 (1): L3V45_19245 [UJX18340.1]
GH73 (4): L3V45_10435 [UJX16704.1]; L3V45_16980 [UJX17916.1]; L3V45_09225 [UJX20049.1]; L3V45_14600 [UJX17471.1]
GH126 (1): L3V45_02195 [UJX18755.1]
GH171 (1): L3V45_01060 [UJX18546.1]
GT1 (3): L3V45_09770 [UJX16583.1]; L3V45_02950 [UJX18878.1]; L3V45_06020 [UJX19429.1]
GT2 (15): L3V45_16880 [UJX17896.1]; L3V45_16960 [UJX17912.1]; L3V45_03660 [UJX19007.1]; L3V45_09990 [UJX16624.1]; L3V45_16320 [UJX17791.1]; L3V45_02210 [UJX18758.1]; L3V45_17005 [UJX17921.1]; L3V45_06380 [UJX19498.1]; L3V45_03625 [UJX19000.1]; L3V45_04215 [UJX19107.1]; L3V45_16305 [UJX17788.1]; L3V45_18035 [UJX18118.1]; L3V45_16295 [UJX17786.1]; L3V45_06515 [UJX19524.1]; L3V45_18065 [UJX18124.1]
GT4 (8): L3V45_16315 [UJX17790.1]; L3V45_19175 [UJX18326.1]; L3V45_10390 [UJX16695.1]; L3V45_19190 [UJX18329.1]; L3V45_10850 (BshA) [UJX16783.1]; L3V45_16900 [UJX17900.1]; L3V45_16875 [UJX17895.1]; L3V45_16325 [UJX17792.1]
GT8 (1): L3V45_18275 [UJX18162.1]
GT26 (1): L3V45_16970 [UJX17914.1]
GT28 (2): L3V45_07530 (MurG) [UJX19720.1]; L3V45_10260 [UJX16672.1]
GT51 (4): L3V45_17820 [UJX18077.1]; L3V45_14810 [UJX17507.1]; L3V45_10780 [UJX16769.1]; L3V45_05070 [UJX19249.1]
GT119 (4): L3V45_18130 [UJX18137.1]; L3V45_07525 (SpovE) [UJX19719.1]; L3V45_17385 (FtsW) [UJX17991.1]; L3V45_07340 [UJX19683.1]
GT122 (1): L3V45_16310 [UJX17789.1]
GTnc (3): L3V45_18005 [UJX18112.1]; L3V45_03620 [UJX18999.1]; L3V45_03630 [UJX19001.1]
PL1 (2): L3V45_03710 [UJX19016.1]; L3V45_18650 [UJX18230.1]
PL9 (1): L3V45_16725 [UJX17866.1]
CE4 (5): L3V45_08260 [UJX19864.1]; L3V45_04830 [UJX19203.1]; L3V45_12575 [UJX17112.1]; L3V45_03980 (PdaA) [UJX19063.1]; L3V45_00945 (PdaB) [UJX18536.1]
CE7 (1): L3V45_01670 (CaH) [UJX18661.1]
CE9 (1): L3V45_16625 (NagA) [UJX17846.1]
CE14 (1): L3V45_10855 (Bshb1) [UJX16784.1]
CEnc (1): L3V45_12595 [UJX20140.1]
AA10 (1): L3V45_08720 [UJX19952.1]
CBM50 (8): L3V45_11125 [UJX16838.1]; L3V45_06910 [UJX20109.1]; L3V45_06130 [UJX19451.1]; L3V45_13155 [UJX17221.1]; L3V45_06270 [UJX19477.1]; L3V45_13015 (SafA) [UJX17194.1]; L3V45_06335 [UJX19489.1]; L3V45_09200 [UJX20044.1]
CBM50+CBM50 (2): L3V45_09645 [UJX16559.1]; L3V45_04725 [UJX19182.1]
CBM50+CBM50+CBM50+CBM50 (1): L3V45_09765 [UJX16582.1]
CBM50+CBM50+CBM50+CBM50+CBM50 (1): L3V45_04700 [UJX19178.1]
CBM50+CBM50+GH18 (2): L3V45_00115 [UJX20055.1]; L3V45_06565 [UJX19534.1]